Organism: Zea mays
Source: MapMan bin assignment (MapMan store resource 537)

Genes assigned to this bin (3):
- LOC100280851 (thiamin pyrophosphokinase 1)
- LOC100285737 (thiamin pyrophosphokinase 1)
- LOC109944860 (thiamine pyrophosphokinase 1)

MapMan bin: Coenzyme metabolism > thiamine pyrophosphate biosynthesis > thiamine diphosphokinase
Identifier: 7.2.5
Parent bin: Coenzyme metabolism > thiamine pyrophosphate biosynthesis
